Pseudomonas aeruginosa 124

Carbohydrate-active enzymes of this genome, by CAZy family (locus or protein name [GenBank protein]).
Taxonomy ID: 287
Lineage: cellular organisms; Bacteria; Pseudomonadati; Pseudomonadota; Gammaproteobacteria; Pseudomonadales; Pseudomonadaceae; Pseudomonas; group; Pseudomonas aeruginosa
Glycoside Hydrolases (GH) in 35 proteins; GlycosylTransferases (GT) in 43 proteins; Polysaccharide Lyases (PL) in 3 proteins; Carbohydrate Esterases (CE) in 4 proteins; Auxiliary Activitys (AA) in 1 proteins; Carbohydrate-Binding Modules (CBM) in 12 proteins

GH1
  CDG41_29470 [ASA32135.1]
GH3
  CDG41_19780 [ASA30323.1]
  CDG41_10815 [ASA28678.1]
GH13
  CDG41_17145 [ASA29836.1]
  CDG41_17205 [ASA29847.1]
  CDG41_17200 (TreS) [ASA29846.1]
GH17+GT2
  CDG41_23015 [ASA30931.1]
GH19
  CDG41_03860 [ASA27375.1]
  CDG41_25085 [ASA31318.1]
  CDG41_12150 [ASA28925.1]
GH23
  CDG41_06770 [ASA27911.1]
  CDG41_11545 [ASA28816.1]
  CDG41_33215 [ASA32838.1]
  CDG41_10735 [ASA28663.1]
  CDG41_15505 [ASA29545.1]
GH23+CBM50+CBM50+CBM50
  CDG41_19290 [ASA30236.1]
GH24
  CDG41_18265 [ASA30047.1]
GH37
  CDG41_14685 (TreA) [ASA29391.1]
GH39
  CDG41_15855 [ASA29611.1]
GH50
  CDG41_23690 [ASA31059.1]
GH73
  CDG41_23480 [ASA31017.1]
GH77
  CDG41_17140 (MalQ) [ASA29835.1]
GH102
  CDG41_22640 [ASA30860.1]
GH103
  CDG41_05455 [ASA27669.1]
  CDG41_26875 [ASA31651.1]
  CDG41_22975 [ASA30923.1]
  CDG41_05415 (MltB) [ASA27662.1]
GH166+CE21
  CDG41_10505 [ASA28619.1]
GH186
  CDG41_30255 (MdoG) [ASA32288.1]
GHnc
  CDG41_15895 [ASA29619.1]
  CDG41_05420 [ASA27663.1]
  CDG41_11035 [ASA32962.1]
GT1
  CDG41_08260 [ASA28200.1]
GT2
  CDG41_23865 [ASA33072.1]
  CDG41_28895 [ASA32022.1]
  CDG41_29845 [ASA32207.1]
  CDG41_25820 [ASA31457.1]
  CDG41_07875 [ASA28125.1]
  CDG41_15875 [ASA29615.1]
  CDG41_30250 [ASA32287.1]
  CDG41_07940 [ASA32945.1]
  CDG41_23200 [ASA30963.1]
  CDG41_10045 [ASA28538.1]
GT2+GT2
  CDG41_23425 [ASA31006.1]
GT4
  CDG41_15860 [ASA29612.1]
  CDG41_15850 [ASA29610.1]
  CDG41_10530 [ASA28624.1]
  CDG41_32660 [ASA32733.1]
  CDG41_15845 [ASA29609.1]
  CDG41_26185 [ASA31522.1]
  CDG41_32620 [ASA32725.1]
  CDG41_29865 [ASA32210.1]
  CDG41_29895 [ASA32216.1]
  CDG41_32625 [ASA32726.1]
  CDG41_32665 [ASA32734.1]
  CDG41_09715 [ASA28479.1]
  CDG41_24840 [ASA31271.1]
  CDG41_10070 (fragment) [ASA28543.1]
  CDG41_32630 [ASA32727.1]
GT5
  CDG41_17130 [ASA29834.1]
GT9
  CDG41_29905 (WaaF) [ASA32218.1]
  CDG41_29900 (WaaC) [ASA32217.1]
GT19
  CDG41_07385 [ASA28032.1]
GT28
  CDG41_26710 (MurG) [ASA31620.1]
GT30
  CDG41_29785 [ASA32195.1]
GT35
  CDG41_17245 [ASA29855.1]
GT51
  CDG41_28270 (MrcB) [ASA31906.1]
  CDG41_30085 [ASA32254.1]
  CDG41_02560 (MtgA) [ASA27123.1]
GT83
  CDG41_07860 [ASA28122.1]
GT104
  CDG41_11615 [ASA28827.1]
GT119
  CDG41_26715 (FtsW) [ASA31621.1]
  CDG41_05410 [ASA32925.1]
GT121
  CDG41_29840 [ASA32206.1]
PL5
  CDG41_07910 [ASA28132.1]
PL7
  CDG41_19470 [ASA33038.1]
  CDG41_22995 [ASA30927.1]
CE4
  CDG41_21165 [ASA30581.1]
CE9
  CDG41_06805 (NagA) [ASA27918.1]
CE11
  CDG41_26680 [ASA31614.1]
AA10+CBM73
  CDG41_24790 [ASA31262.1]
CBM48+GH13
  CDG41_17195 [ASA29845.1]
  CDG41_17155 (GlgX) [ASA29838.1]
  CDG41_17135 (TreZ) [ASA33014.1]
CBM50
  CDG41_29435 [ASA32128.1]
  CDG41_07485 [ASA28051.1]
  CDG41_31020 [ASA32432.1]
  CDG41_00100 [ASA26664.1]
  CDG41_29570 [ASA32153.1]
CBMnc+CBM22
  CDG41_12230 [ASA28938.1]